EMBL GEMs Rickettsia conorii str Malish 7: Tyrosine, Tryptophan, and Phenylalanine Metabolism
Organism: Rickettsia conorii str Malish 7
4 reactions and 2 genes.
The model file names no subsystems; reactions are grouped by the subsystem or pathway that their identifiers have in BiGG, VMH, KEGG or MetaCyc, so a group may be only a fragment of its pathway.

- Chorismate → Prephenate in the cytosol. Chorismate mutase (EC 5.4.99.5), no gene assigned.
- H+ + Prephenate → CO2 + H2O + Phenylpyruvate in the cytosol. Prephenate dehydratase (EC 4.2.1.91), no gene assigned.
- 2-Oxoglutarate + L-Phenylalanine ⇌ L-Glutamate + Phenylpyruvate in the cytosol. Phenylalanine transaminase (EC 2.6.1.9), encoded by WP_010976800.1 or WP_010977226.1.
- 2-Oxoglutarate + L-Tyrosine ⇌ 3-(4-Hydroxyphenyl)pyruvate + L-Glutamate in the cytosol. Tyrosine transaminase (EC 2.6.1.1, 2.6.1.5, 2.6.1.57), encoded by WP_010976800.1.